Pyrimidine degradation in Candidatus Hepatoplasma crinochetorum Av

Genome GCF_000582535.1 (Mycoplasmota); 1 of 7 orthologous groups present.

- NfnB, Malonic semialdehyde reductase (COG0778; EC 1.1.1.298): X271_RS01730 (WP_025208752.1, 231 aa)
Not found in this genome: SsuD (COG2141), PncA (COG1335), RidA (COG0251), YdfG (COG4221), RutF (COG1853), UraA (COG2233)
